Vitamins and Cofactor Biosynthesis in Zunongwangia profunda SM A87 SMA 87
Subsystem of EMBL GEMs Zunongwangia profunda SM A87 SMA 87, a genome-scale metabolic model of Zunongwangia profunda SM A87 SMA 87. It holds 6 reactions and 4 genes.
The model file names no subsystems; reactions are grouped by the subsystem or pathway that their identifiers have in BiGG, VMH, KEGG or MetaCyc, so a group may be only a fragment of its pathway.

reaction | equation | compartment | EC | gene rule | PMID
ACPS: Acyl Carrier Protein Synthase | CoA + H2O => 2 H+ + Pantetheine 4'-phosphate + Adenosine 3',5'-bisphosphate | cytosol | 3.6.1.- | WP_013071845.1 | -
HMPK2: Hydroxymethylpyrimidine kinase (CTP) | 4-Amino-5-hydroxymethyl-2-methylpyrimidine + CTP => 4-Amino-2-methyl-5-phosphomethylpyrimidine + CDP + H+ | cytosol | - | WP_013071402.1 | -
HMPK3: Hydroxymethylpyrimidine kinase (UTP) | 4-Amino-5-hydroxymethyl-2-methylpyrimidine + UTP => 4-Amino-2-methyl-5-phosphomethylpyrimidine + H+ + UDP | cytosol | - | WP_013071402.1 | -
HMPK4: Hydroxymethylpyrimidine kinase (GTP) | 4-Amino-5-hydroxymethyl-2-methylpyrimidine + GTP => 4-Amino-2-methyl-5-phosphomethylpyrimidine + GDP + H+ | cytosol | - | WP_013071402.1 | -
PPNCL: Phosphopantothenate-cysteine ligase | D-4'-Phosphopantothenate + CTP + L-Cysteine => N-((R)-4-Phosphopantothenoyl)-L-cysteine + CDP + H+ + Phosphate | cytosol | 6.3.2.5 | WP_013072658.1 | -
PPPGO2: Protoporphyrinogen oxidase (anaerobic, menaquinone) | 3 Menaquinone 8 + Protoporphyrinogen IX => 3 Menaquinol 8 + Protoporphyrin | cytosol | - | WP_013070554.1 | -